Protoheme biosynthesis in Aquabacterium commune

Class: Porphyrin-containing compound metabolism. Proteins placed by automatic annotation (unreviewed entries).

Sub-pathway: protoheme from protoporphyrin-IX
Step 1 of 1: protoporphyrin ferrochelatase (EC 4.98.1.1); coproporphyrin ferrochelatase (EC 4.99.1.9). Genes: hemH (EV672_103125, A0A4R6RFW9)
  heme b + 2 H(+) = protoporphyrin IX + Fe(2+) [RHEA:22584]
  Fe-coproporphyrin III + 2 H(+) = coproporphyrin III + Fe(2+) [RHEA:49572]

Not placed at a step:
Other members. Genes: EV672_101546 (A0A4R6RNT1)
